Regulon: LOC105178559 targets
Species: Sesamum indicum
Database: PlantRegMap
Product: ethylene-responsive transcription factor 4
Method: promoter scan with the factor's binding motif, no further support

Genes with the motif in their promoter (952):
LOC105157998 LOC105163767 LOC105159241 LOC105174664 LOC105158873 LOC105172841 LOC105167375 LOC105166416 LOC105156873 LOC105160028 LOC105177441 LOC105178612 LOC105166837 LOC105174481 LOC105160868 LOC105157700 LOC105164471 LOC105157422 LOC105157650 LOC105166193 LOC105167273 LOC105176735 LOC105163847 LOC105164393 LOC105172477
LOC105175401 LOC105156748 LOC105169881 LOC105159068 LOC105160207 LOC105161333 LOC105167305 LOC105160881 LOC105163035 LOC105163036 LOC105165333 LOC105166041 LOC105165864 LOC105175774 LOC105157463 LOC105178739 LOC105174876 LOC105162469 LOC105170308 LOC105158087 LOC105180284 LOC105179911 LOC105159133 LOC105159735 LOC105175272
LOC105155723 LOC105157673 LOC105155791 LOC105167036 LOC105160865 LOC105173205 LOC105173778 LOC105166643 LOC105169778 LOC105163034 LOC105155762 LOC105169952 LOC105164237 LOC105175288 LOC105177809 LOC105174201 LOC105176680 LOC105180123 LOC105158786 LOC105164547 LOC105167252 LOC105163293 LOC105162591 LOC105167944 LOC105155235
LOC105173276 LOC105171404 LOC105178415 LOC105170694 LOC105168499 LOC105180260 LOC105156096 LOC105172974 LOC105174991 LOC105166253 LOC105170860 LOC105156737 LOC105160689 LOC105155263 LOC105174954 LOC105165222 LOC105155299 LOC105159977 LOC105168710 LOC105169400 LOC105174099 LOC105178337 LOC105155978 LOC105172406 LOC105157357
LOC105163963 LOC105170241 LOC105166334 LOC105174863 LOC105176688 LOC105172840 LOC105173563 LOC105158433 LOC105157083 LOC105157578 LOC105170856 LOC105176101 LOC105172688 LOC105175630 LOC105176683 LOC105169954 LOC105162275 LOC105168216 LOC105157857 LOC105158654 LOC105175740 LOC105175561 LOC105174127 LOC105159032 LOC105165329
LOC105158175 LOC105175778 LOC105178277 LOC105156178 LOC105177050 LOC105163754 LOC105167504 LOC105166852 LOC105156286 LOC105161936 LOC105173252 LOC105170648 LOC105158640 LOC105158797 LOC105167192 LOC105161802 LOC105176616 LOC105174588 LOC105163500 LOC105176004 LOC105179637 LOC105174140 LOC105166652 LOC105157728 LOC105161783
LOC105174606 LOC105174963 LOC105172554 LOC105179909 LOC105178166 LOC105177841 LOC105174494 LOC105165938 LOC105164715 LOC105174456 LOC105169002 LOC105176742 LOC105177966 LOC105170843 LOC105155805 LOC105159453 LOC105165475 LOC105161181 LOC105160312 LOC105174062 LOC105174064 LOC105164055 LOC105157018 LOC105169839 LOC105176400
LOC105174962 LOC105159998 LOC105164808 LOC105174209 LOC105169510 LOC105156141 LOC105165024 LOC105162174 LOC105157890 LOC105167734 LOC105177643 LOC105159080 LOC105175581 LOC105164764 LOC105155216 LOC105179894 LOC105163769 LOC105175674 LOC105164853 LOC105155844 LOC105179136 LOC105158046 LOC105165747 LOC105168613 LOC105160452
LOC105172667 LOC105176745 LOC105155793 LOC105169189 LOC105165535 LOC105174917 LOC105178840 LOC105177830 LOC105179937 LOC105164333 LOC105161615 LOC105179983 LOC105167197 LOC105168537 LOC105164430 LOC105172313 LOC105174763 LOC105165435 LOC105162650 LOC105166971 LOC105176955 LOC105160048 LOC105157218 LOC105170076 LOC105166066
LOC105175066 LOC105170565 LOC105158321 LOC105173628 LOC105163323 LOC105171897 LOC105165909 LOC105165315 LOC105161475 LOC105166330 LOC105162711 LOC105167850 LOC105156335 LOC105171318 LOC105159296 LOC105158549 LOC105178652 LOC105159898 LOC105161729 LOC105178622 LOC105160712 LOC105171186 LOC105167635 LOC105168602 LOC105174063
LOC105172370 LOC105163867 LOC105155794 LOC105155204 LOC105164521 LOC105158529 LOC105156253 LOC105155322 LOC105162238 LOC105168085 LOC105180057 LOC105164066 LOC105176992 LOC105172678 LOC105167621 LOC105168784 LOC105162300 LOC105157133 LOC105179450 LOC105161057 LOC105164629 LOC105163999 LOC105158852 LOC105168926 TRNAL-AAG
LOC105164310 LOC105161083 LOC105159506 LOC105177010 LOC105169443 LOC105172074 LOC105170333 LOC105175904 LOC105158988 LOC105171147 LOC105163704 LOC105178164 LOC105162286 LOC105174096 LOC105158916 LOC105165367 LOC105159611 LOC105169756 LOC105155782 LOC105167499 LOC105161668 LOC105170337 LOC105178746 LOC105165705 LOC105157928
LOC105170490 LOC105156686 LOC105158836 LOC105174886 LOC105176633 LOC105177008 LOC105166780 LOC105171254 LOC105163205 LOC105171166 LOC105158902 LOC105162970 LOC105170466 LOC105156139 LOC105162467 LOC105166929 LOC105172020 LOC105167706 LOC105159744 LOC105178717 LOC105174372 LOC105163023 LOC105161896 LOC105171136 LOC105178841
LOC105157268 LOC105162349 LOC105162495 LOC105178011 LOC105171850 LOC105169442 LOC105161499 LOC105174486 LOC105165251 LOC105160735 LOC105168739 LOC105167107 LOC105175338 LOC105156997 LOC105165594 LOC105179203 LOC105173903 LOC105179271 LOC105158230 LOC105156068 LOC105173289 LOC105160790 LOC105175453 LOC105177146 LOC105157205
LOC105158291 LOC105157804 LOC105169396 LOC105168992 LOC105168493 LOC105164509 LOC105179515 LOC105161238 TRNAK-UUU LOC105180118 LOC105157153 LOC105165432 LOC105169077 LOC105174781 LOC105158476 LOC105163419 LOC105176780 LOC105155578 LOC105175735 LOC105156550 LOC105168660 LOC105163138 LOC105160982 LOC105167230 LOC105160179
LOC105158738 LOC105176677 LOC105171501 LOC105158517 LOC105177360 LOC105171428 LOC105172473 LOC105179226 LOC105159002 LOC105157915 LOC105164682 LOC105167191 LOC105177879 LOC105158340 LOC105170320 LOC105160239 LOC105171295 LOC105160670 LOC105157907 LOC105159743 LOC105170998 LOC105174990 LOC105158580 LOC105159759 LOC105162901
LOC105157910 LOC105157335 LOC105156328 LOC105173119 LOC105175638 LOC105158151 LOC105157116 LOC105165462 LOC105173325 LOC105176758 LOC105168608 LOC105176902 LOC105160454 LOC105174010 LOC105165069 LOC105166396 LOC105155576 LOC105158333 LOC105176811 LOC105179459 LOC105166647 LOC105171130 LOC105173144 LOC105175906 LOC105163539
LOC105175690 LOC105157943 LOC105177435 LOC105163046 LOC105172538 LOC105159501 LOC105172486 LOC105168252 LOC105169508 LOC105175128 LOC105159135 LOC105157155 LOC105169767 LOC105171243 LOC105173326 LOC105171244 LOC105161343 LOC105158728 LOC105170909 LOC105178088 LOC105175283 LOC105170327 LOC105177111 TRNAT-AGU LOC105176692
LOC105169826 LOC105157584 LOC105178027 LOC105158505 LOC105169726 LOC105160160 LOC105155976 LOC105176711 LOC105179597 LOC105162005 LOC105179888 LOC105156125 LOC105163475 LOC105156718 LOC105179100 LOC105157458 LOC105173250 LOC105166841 LOC105166395 LOC105167687 LOC105174596 LOC105173131 LOC105173416 LOC105172299 LOC105168051
LOC105157286 LOC105166346 LOC105156952 LOC105169090 LOC105177055 LOC105164850 LOC105168927 LOC105156069 LOC105174529 LOC105160469 LOC105157911 LOC105168026 LOC105159388 LOC105174869 LOC105155461 LOC105175476 LOC105168846 LOC105172647 LOC105164706 LOC105173101 LOC105156482 LOC105170691 LOC105166716 LOC105178031 LOC105164906
LOC105159680 LOC105162935 LOC105157007 LOC105177636 LOC105158239 LOC105164710 LOC105180082 LOC105158576 LOC105157203 LOC105163134 LOC105171541 LOC105166306 LOC105166736 LOC105171842 LOC105172376 LOC105172403 LOC105159001 LOC105172737 LOC105178112 LOC105174855 LOC105156487 LOC105170385 LOC105179910 LOC105165148 LOC105169610
LOC105157789 LOC105165757 LOC105174273 LOC105162507 LOC105167390 LOC105177514 LOC105176520 LOC105158001 LOC105165290 LOC105180248 LOC105159023 LOC105156578 LOC105159758 LOC105179944 LOC105167171 LOC105165356 LOC105174487 LOC105160756 LOC105169539 LOC105156970 LOC105173225 LOC105162824 LOC105157539 LOC105175095 LOC105159800
LOC105156995 LOC105175400 LOC105170669 LOC105159284 LOC105168947 LOC105158719 LOC105158226 LOC105166211 LOC105163240 LOC105170236 LOC105177379 LOC105160749 LOC105168019 LOC105168018 LOC105177080 LOC105155511 LOC105161265 LOC105178619 LOC105172121 LOC105166611 LOC105173086 LOC105159652 LOC105159158 LOC105171744 LOC105178040
LOC105178118 LOC105157852 LOC105175748 LOC105178235 LOC105172939 LOC105178063 LOC105160508 LOC105166251 LOC105156859 TRNAA-AGC LOC105162615 LOC105173242 LOC105165682 LOC105175575 LOC105175198 LOC105170675 LOC105163452 LOC105162050 LOC105169968 LOC105171144 LOC105164037 LOC105173694 LOC105175510 LOC105175402 LOC105178293
LOC105157045 LOC105175499 LOC105167690 LOC105175584 LOC105163519 LOC105170277 LOC105157826 LOC105177208 LOC105179544 LOC105156954 LOC105179401 LOC105173120 LOC105177794 LOC105175379 LOC105171831 LOC105177397 LOC105161551 LOC105162193 LOC105158027 LOC105162095 LOC105159763 LOC105162687 LOC105177512 LOC105169559 LOC105170348
LOC105164769 LOC105174949 LOC105176188 LOC105171262 LOC105179551 LOC105174395 LOC105169110 LOC105171026 LOC105170970 LOC105158405 LOC105165810 LOC105169336 LOC105158013 LOC105171875 LOC105155200 LOC105173353 LOC105179918 LOC105170154 LOC105167531 LOC105167314 LOC105169013 LOC105162548 LOC105173799 LOC105163904 LOC105162042
LOC105170196 LOC105174865 LOC105178670 LOC105163120 LOC105172505 LOC105175397 LOC105167587 LOC105163041 LOC105157360 LOC105176493 LOC105155358 LOC105175475 LOC105163556 LOC105172707 LOC105171430 LOC105176020 LOC105163255 LOC105163428 LOC105179904 LOC105160050 LOC105175898 LOC105161515 LOC105156434 LOC105173359 LOC105155940
TRNAA-CGC LOC105159174 LOC105158837 LOC105164548 LOC105172833 LOC105161784 LOC105168022 LOC105170887 LOC105179131 LOC105176215 LOC105179471 LOC105174455 LOC105161202 LOC105171652 LOC105162756 LOC105175368 LOC105162988 LOC105161145 TRNAA-UGC LOC105172831 LOC105166747 LOC105174870 LOC105160134 LOC105163246 LOC105170939
LOC105166888 LOC105170764 LOC105169444 LOC105165033 LOC105173950 LOC105158312 LOC105175373 LOC105159034 LOC105174571 LOC105176337 LOC105158516 LOC105176272 LOC105168631 LOC105157396 LOC105162813 LOC105164368 LOC105156819 LOC105158365 TRNAQ-CUG LOC105161824 LOC105167514 LOC105163984 LOC105178032 LOC105168804 LOC105158871
LOC105159737 LOC105160386 LOC105155720 LOC105172544 LOC105163587 LOC105167227 LOC105175182 LOC105176598 LOC105165461 LOC105170892 LOC105155188 LOC105163340 LOC105178315 LOC105161699 LOC105174635 LOC105166426 LOC105168326 LOC105180033 LOC105156939 LOC105172899 LOC105172291 LOC105177334 LOC105175028 LOC105170016 LOC105157601
LOC105172290 LOC105178560 LOC105169885 LOC105169852 LOC105173364 LOC105178357 LOC105177205 LOC105178055 LOC105157461 LOC105155846 LOC105168941 TRNAG-UCC LOC105167335 LOC105166436 LOC105174046 LOC105172876 LOC105170295 LOC105171294 LOC105175553 LOC105158638 LOC105179660 LOC105174502 LOC105162761 LOC105177505 LOC105179214
LOC105176237 LOC105161998 LOC105158034 LOC105169664 LOC105162898 LOC105170848 LOC105167677 LOC105172489 LOC105167784 LOC105168052 LOC105162662 LOC105167534 LOC105175968 LOC105172279 LOC105158208 LOC105157619 LOC105172890 LOC105158894 LOC105165583 LOC105167442 LOC105175079 LOC105159877 LOC105179476 LOC105179964 LOC105162283
LOC105163249 LOC105166908 LOC105170500 LOC105166070 LOC105158822 LOC105169984 LOC105166883 LOC105168583 LOC105169883 LOC105155999 LOC105173859 LOC105161184 LOC105172144 LOC105178342 LOC105157668 LOC105172334 LOC105173817 LOC105169058 LOC105165174 LOC105173418 LOC105163810 LOC105170883 TRNAR-UCU LOC105155997 LOC105163361
LOC105180166 LOC105165074 LOC105156291 LOC105167121 LOC105164601 LOC105166269 LOC105165389 LOC105177202 LOC105156333 LOC105179603 LOC105167136 LOC105164366 LOC105161398 LOC105157714 LOC105155996 LOC105170249 LOC105156153 LOC105169506 LOC105170548 LOC105170061 LOC105161650 LOC105165232 LOC105168250 LOC105165241 LOC105167011
LOC105171170 LOC105174424 LOC105165959 LOC105175411 LOC105174142 LOC105162138 LOC105161114 LOC105170533 LOC105169640 LOC105160034 LOC105158248 LOC105179703 LOC105167642 LOC105159091 LOC105176329 LOC105156822 LOC105171096 LOC105168300 LOC105163574 LOC105166484 LOC105167195 LOC105170484 LOC105171470 LOC105177083 LOC105176665
LOC105172613 LOC105155178 LOC105177164 LOC105171043 LOC105172592 LOC105173365 LOC105168205 LOC105177974 LOC105171465 LOC105166793 LOC105161503 LOC105159374 LOC105177387 TRNAT-CGU LOC105171952 LOC105162992 TRNAY-GUA LOC105165732 LOC105160729 LOC105176740 LOC105158635 LOC105168997 LOC105176326 LOC105165547 LOC105176597
LOC105161085 LOC105157484 LOC105177374 LOC105178221 LOC105170152 LOC105161632 TRNAF-GAA LOC105158309 LOC105175409 LOC105177953 LOC105158422 LOC105173115 LOC105178494 LOC105168737 LOC105173440 LOC105170109 LOC105162957 LOC105167579 LOC105175154 LOC105159323 LOC105174359 LOC105157831 LOC105167750 LOC105158838 LOC105158791
LOC105175279 LOC105162203 LOC105155801 LOC105158721 LOC105172717 LOC105177210 LOC105169569 LOC105165963 LOC105170071 LOC105179578 LOC105173899 LOC105175513 LOC105177375 LOC105168264 LOC105158272 LOC105160968 LOC105177590 LOC105174939 LOC105169784 LOC105178401 LOC105170493 LOC105167599 LOC105162169 LOC105172676 LOC105161920
LOC105174746 LOC105172541
